Carbohydrate-active enzymes of one genome, by CAZy family (locus or protein name [GenBank protein]).
Glycoside Hydrolases (GH) in 22 proteins; GlycosylTransferases (GT) in 22 proteins; Carbohydrate Esterases (CE) in 3 proteins; Auxiliary Activitys (AA) in 1 proteins; Carbohydrate-Binding Modules (CBM) in 6 proteins

GH3 (2): V4R07_07800 [XBZ33393.1]; V4R07_01875 [XBZ32293.1]
GH5 (1): V4R07_11765 [XBZ31063.1]
GH13 (3): V4R07_06605 [XBZ33169.1]; V4R07_06615 [XBZ33171.1]; V4R07_03415 [XBZ32581.1]
GH15 (1): V4R07_06025 (LegY) [XBZ33068.1]
GH18 (2): V4R07_02260 [XBZ32366.1]; V4R07_04940 [XBZ32863.1]
GH23 (1): V4R07_14115 [XBZ31510.1]
GH23+CBM50+CBM50 (1): V4R07_02230 [XBZ32361.1]
GH23+CBM50+CBM50+CBM50 (1): V4R07_01545 [XBZ32230.1]
GH37 (1): V4R07_15410 [XBZ31745.1]
GH73 (1): V4R07_01675 [XBZ32253.1]
GH102 (2): V4R07_03325 [XBZ32565.1]; V4R07_11115 [XBZ30948.1]
GH103 (2): V4R07_08585 [XBZ30469.1]; V4R07_15365 (MltB) [XBZ33585.1]
GHnc (4): V4R07_01000 [XBZ32124.1]; V4R07_01415 (LegT) [XBZ32204.1]; V4R07_08685 [XBZ30488.1]; V4R07_00500 [XBZ32027.1]
GT2 (5): V4R07_03670 [XBZ32630.1]; V4R07_01020 [XBZ32128.1]; V4R07_15135 [XBZ31703.1]; V4R07_07475 [XBZ33331.1]; V4R07_15130 [XBZ31702.1]
GT4 (4): V4R07_13290 [XBZ31354.1]; V4R07_08465 [XBZ30446.1]; V4R07_08745 (fragment) [XBZ30499.1]; V4R07_08735 [XBZ30497.1]
GT9 (1): V4R07_02625 [XBZ32434.1]
GT19 (2): V4R07_08715 (LpxB) [XBZ33538.1]; V4R07_01200 (LpxB) [XBZ32163.1]
GT28 (1): V4R07_15765 [XBZ31815.1]
GT30 (1): V4R07_14350 (WaaA) [XBZ31555.1]
GT32 (1): V4R07_11045 (SetA) [XBZ33552.1]
GT51 (2): V4R07_13455 (PbpC) [XBZ31387.1]; V4R07_08000 [XBZ33433.1]
GT88 (2): V4R07_00605 (Lgt3) [XBZ32048.1]; V4R07_01215 [XBZ32166.1]
GT119 (2): V4R07_03030 (FtsW) [XBZ32512.1]; V4R07_01185 (RodA) [XBZ32160.1]
GT121 (1): V4R07_07480 [XBZ33332.1]
CE4 (1): V4R07_13315 [XBZ31359.1]
CE11 (1): V4R07_03065 (LpxC) [XBZ32519.1]
CEnc (1): V4R07_14365 [XBZ31558.1]
AA10+CBM73 (1): V4R07_09570 [XBZ30656.1]
CBM50 (3): V4R07_02605 [XBZ32430.1]; V4R07_03130 [XBZ32532.1]; V4R07_01600 [XBZ32240.1]

The entry described above is Legionella pneumophila LEG1095.